L-threonine biosynthesis in Desulfotignum phosphitoxidans DSM 13687

Class: Amino-acid biosynthesis. Proteins placed by automatic annotation (unreviewed entries).

Sub-pathway: L-threonine from L-aspartate
Step 1 of 5: aspartate kinase (EC 2.7.2.4). Genes: apk (Dpo_1c08620, S0G470), lysC (Dpo_1c01920, S0G7N9)
  L-aspartate + ATP = 4-phospho-L-aspartate + ADP [RHEA:23776]
Step 2 of 5: aspartate-semialdehyde dehydrogenase (EC 1.2.1.11). Genes: asd (Dpo_1c08220, S0G8A2)
  L-aspartate 4-semialdehyde + phosphate + NADP(+) = 4-phospho-L-aspartate + NADPH + H(+) [RHEA:24284]
Step 5 of 5: threonine synthase (EC 4.2.3.1). Genes: thrC (Dpo_8c00510, S0FYV6)
  O-phospho-L-homoserine + H2O = L-threonine + phosphate [RHEA:10840]

Not placed at a step:
Other members. Genes: hom (Dpo_7c02580, S0G3J7)
